Galactose metabolism - Porcisia hertigi
KEGG pathway phet00052
Organism: Porcisia hertigi (Eukaryotes > Protists > Euglenozoa > Kinetoplasts)
Genes are placed on KEGG's reference pathway by orthology. The organism may not use every step.
Class: Metabolism > Carbohydrate metabolism

UDP-Galf biosynthesis, UDP-Glc => UDP-Galf (module M01004, complete in this genome)
(1) UDP-glucose <=> UDP-alpha-D-galactose (R00291, EC 5.1.3.2). Catalysed by UDP-glucose 4-epimerase: JKF63_02259 (94288376).
(2) UDP-alpha-D-galactose <=> UDP-alpha-D-galactofuranose (R00505, EC 5.4.99.9). Catalysed by UDP-galactopyranose mutase: JKF63_06504 (94292530).

Galactose degradation, Leloir pathway, galactose => alpha-D-glucose-1P (module M00632, partly present)
(1) D-Galactose <=> alpha-D-Galactose (R10619, EC 5.1.3.3). Catalysed by aldose 1-epimerase: JKF63_01092 (94287218), JKF63_04806 (94290857).
(2) alpha-D-Galactose => alpha-D-Galactose 1-phosphate. ATP + alpha-D-Galactose <=> ADP + alpha-D-Galactose 1-phosphate (R01092, EC 2.7.1.6). Catalysed by galactokinase: JKF63_01270 (94287395).
(3) alpha-D-Galactose 1-phosphate + UDP-glucose <=> UDP-alpha-D-galactose + D-Glucose 1-phosphate. Reaction R00955. No gene is listed for this step.
(4) UDP-alpha-D-galactose <=> UDP-glucose. Reaction R00291 (JKF63_02259), as in step 1 of module M01004.

Further reactions
- D-Tagatose 6-phosphate <=> D-Tagatose 1,6-bisphosphate. D-Tagatose 6-phosphate + ATP <=> D-Tagatose 1,6-bisphosphate + ADP (R03236, EC 2.7.1.11). Catalysed by 6-phosphofructokinase 1: JKF63_00424 (94286552).
- D-Tagatose 6-phosphate <=> D-Tagatose 1,6-bisphosphate. CTP + D-Tagatose 6-phosphate <=> CDP + D-Tagatose 1,6-bisphosphate (R03237, EC 2.7.1.11). Catalysed by 6-phosphofructokinase 1: JKF63_00424.
- D-Tagatose 6-phosphate <=> D-Tagatose 1,6-bisphosphate. UTP + D-Tagatose 6-phosphate <=> UDP + D-Tagatose 1,6-bisphosphate (R03238, EC 2.7.1.11). Catalysed by 6-phosphofructokinase 1: JKF63_00424.
- D-Tagatose 6-phosphate <=> D-Tagatose 1,6-bisphosphate. ITP + D-Tagatose 6-phosphate <=> IDP + D-Tagatose 1,6-bisphosphate (R03239, EC 2.7.1.11). Catalysed by 6-phosphofructokinase 1: JKF63_00424.
- alpha-D-Galactose 1-phosphate <=> UDP-alpha-D-galactose. UTP + alpha-D-Galactose 1-phosphate <=> Diphosphate + UDP-alpha-D-galactose (R00502, EC 2.7.7.64). Catalysed by UDP-sugar pyrophosphorylase: JKF63_05505 (94291540).
- alpha-D-Glucose <=> alpha-D-Glucose 6-phosphate. ATP + alpha-D-Glucose <=> ADP + alpha-D-Glucose 6-phosphate (R01786, EC 2.7.1.1, 2.7.1.2). Catalysed by hexokinase: JKF63_04999 (94291046); glucokinase: JKF63_00227 (94286356).
- Sucrose => D-Glucose + D-Fructose. Sucrose + H2O <=> D-Fructose + D-Glucose (R00801, EC 3.2.1.26). Catalysed by beta-fructofuranosidase: JKF63_04863 (94290911), JKF63_04864 (94290912), JKF63_04952 (94291000).
- Raffinose => Melibiose. Raffinose + H2O <=> Melibiose + D-Fructose (R02410, EC 3.2.1.26). Catalysed by beta-fructofuranosidase: JKF63_04863, JKF63_04864, JKF63_04952.
- Stachyose => D-Gal alpha 1->6D-Gal alpha 1->6D-Glucose. Stachyose + H2O <=> D-Gal alpha 1->6D-Gal alpha 1->6D-Glucose + D-Fructose (R03635, EC 3.2.1.26). Catalysed by beta-fructofuranosidase: JKF63_04863, JKF63_04864, JKF63_04952.
- D-Glucose 1-phosphate <=> UDP-glucose. UTP + D-Glucose 1-phosphate <=> Diphosphate + UDP-glucose (R00289, EC 2.7.7.64, 2.7.7.9). Catalysed by UTP--glucose-1-phosphate uridylyltransferase: JKF63_06584 (94292610); UDP-sugar pyrophosphorylase: JKF63_05505.
- D-Glucose 1-phosphate <=> alpha-D-Glucose 6-phosphate (R00959, EC 5.4.2.2). Catalysed by phosphoglucomutase: JKF63_01942 (94288062), JKF63_05036 (94291083).

Modules complete in this genome
- UDP-Galf biosynthesis, UDP-Glc => UDP-Galf (M01004)
